One subsystem of EMBL GEMs Chelatococcus sambhunathii DSM 18167, a genome-scale metabolic model of Chelatococcus sambhunathii DSM 18167: 19 reactions and 30 genes.
The model file names no subsystems; reactions are grouped by the subsystem or pathway that their identifiers have in BiGG, VMH, KEGG or MetaCyc, so a group may be only a fragment of its pathway.

- D-Erythrose 4-phosphate + H2O + Phosphoenolpyruvate => 2-Dehydro-3-deoxy-D-arabino-heptonate 7-phosphate + Phosphate in the cytosol. 3-deoxy-D-arabino-heptulosonate 7-phosphate synthetase (EC 2.5.1.54), encoded by WP_055459013.1.
- 2-Dehydro-3-deoxy-D-arabino-heptonate 7-phosphate => 3-Dehydroquinate + Phosphate in the cytosol. 3-dehydroquinate synthase (EC 4.2.3.4), encoded by WP_055459726.1.
- 3-Dehydroquinate => 3-Dehydroshikimate + H2O in the cytosol. 3-dehydroquinate dehydratase, irreversible (EC 4.2.1.10), encoded by WP_055458294.1 or WP_055458380.1 or WP_096335348.1.
- 3-Dehydroshikimate + H+ + NADPH <=> NADP+ + Shikimate in the cytosol. Shikimate dehydrogenase (EC 1.1.1.282), encoded by WP_055459507.1 or WP_082464764.1.
- ATP + Shikimate => ADP + H+ + Shikimate 5-phosphate in the cytosol. Shikimate kinase (EC 2.7.1.71), encoded by WP_082464830.1.
- Phosphoenolpyruvate + Shikimate 5-phosphate <=> 5-O-(1-Carboxyvinyl)-3-phosphoshikimate + Phosphate in the cytosol. 3-phosphoshikimate 1-carboxyvinyltransferase (EC 2.5.1.19), encoded by WP_055460733.1.
- 5-O-(1-Carboxyvinyl)-3-phosphoshikimate => Chorismate + Phosphate in the cytosol. Chorismate synthase (EC 4.2.3.5), encoded by WP_055459172.1.
- Chorismate + L-Glutamine => Anthranilate + L-Glutamate + H+ + Pyruvate in the cytosol. Anthranilate synthase (EC 4.1.3.27), encoded by WP_055460909.1 or (WP_055458305.1 and WP_055458306.1) or (WP_055458305.1 and WP_055460909.1).
- Anthranilate + 5-Phospho-alpha-D-ribose 1-diphosphate => Diphosphate + N-(5-Phospho-D-ribosyl)anthranilate in the cytosol. Anthranilate phosphoribosyltransferase (EC 2.4.2.18), encoded by WP_055458307.1 or WP_055460909.1.
- N-(5-Phospho-D-ribosyl)anthranilate => 1-(2-Carboxyphenylamino)-1-deoxy-D-ribulose 5-phosphate in the cytosol. Phosphoribosylanthranilate isomerase (irreversible) (EC 5.3.1.24), encoded by WP_055459536.1.
- 1-(2-Carboxyphenylamino)-1-deoxy-D-ribulose 5-phosphate + H+ => C'-(3-Indolyl)-glycerol 3-phosphate + CO2 + H2O in the cytosol. Indole-3-glycerol-phosphate synthase (EC 4.1.1.48), encoded by WP_055458308.1.
- C'-(3-Indolyl)-glycerol 3-phosphate + L-Serine => Glyceraldehyde 3-phosphate + H2O + L-Tryptophan in the cytosol. Tryptophan synthase (indoleglycerol phosphate) (EC 4.2.1.20), encoded by WP_055459537.1 and WP_055459651.1.
- C'-(3-Indolyl)-glycerol 3-phosphate => Glyceraldehyde 3-phosphate + Indole in the cytosol. Tryptophan synthase (indoleglycerol phosphate) (EC 4.2.1.20), encoded by WP_055459537.1.
- Indole + L-Serine => H2O + L-Tryptophan in the cytosol. Tryptophan synthase (indole) (EC 4.2.1.20), encoded by WP_055459651.1.
- 2-Oxoglutarate + L-Phenylalanine <=> L-Glutamate + Phenylpyruvate in the cytosol. Phenylalanine transaminase (EC 2.6.1.9), encoded by WP_055457530.1 or WP_055457638.1 or WP_055457743.1 or WP_055457798.1 or WP_055458700.1 or WP_055459700.1 or WP_055460219.1 or WP_082464717.1.
- 2-Oxoglutarate + L-Tyrosine <=> 3-(4-Hydroxyphenyl)pyruvate + L-Glutamate in the cytosol. Tyrosine transaminase (EC 2.6.1.1, 2.6.1.5, 2.6.1.57), encoded by WP_055457530.1 or WP_055457743.1 or WP_055457798.1 or WP_055458700.1 or WP_055459700.1 or WP_055460219.1.
- Chorismate => Prephenate in the cytosol. Chorismate mutase (EC 5.4.99.5), encoded by WP_055458468.1 or WP_055459699.1.
- NAD+ + Prephenate => 3-(4-Hydroxyphenyl)pyruvate + CO2 + NADH in the cytosol. Prephenate dehydrogenase (EC 1.3.1.12), encoded by WP_055458468.1 or WP_055459701.1 or WP_055460733.1.
- H+ + Prephenate => CO2 + H2O + Phenylpyruvate in the cytosol. Prephenate dehydratase (EC 4.2.1.91), encoded by WP_055459699.1 or WP_055460170.1.

Genes: WP_055458307.1, WP_055460909.1, WP_055458305.1, WP_055458306.1, WP_055458468.1, WP_055459699.1, WP_055459172.1, WP_055459013.1, WP_055459726.1, WP_055458294.1, WP_055458380.1, WP_096335348.1, WP_055458308.1, WP_055457530.1, WP_055457638.1, WP_055457743.1, WP_055457798.1, WP_055458700.1, WP_055459700.1, WP_055460219.1, WP_082464717.1, WP_055459701.1, WP_055460733.1, WP_055460170.1, WP_055459536.1, WP_055459507.1, WP_082464764.1, WP_082464830.1, WP_055459537.1, WP_055459651.1

Subsystem: Tyrosine, Tryptophan, and Phenylalanine Metabolism